# RNA polymerase - Chimaeribacter arupi
KEGG pathway caru03020
Organism: Chimaeribacter arupi (Prokaryotes > Bacteria > Enterobacteria > Chimaeribacter)
Derived from the reference map by orthology, which does not show that the pathway is active here.
Class: Genetic Information Processing > Transcription

## Genes
rpoB (P0E69_18480): DNA-directed RNA polymerase subunit beta [K03043; EC 2.7.7.6]
rpoC (P0E69_18475): DNA-directed RNA polymerase subunit beta' [K03046; EC 2.7.7.6]
rpoA (P0E69_01540): DNA-directed RNA polymerase subunit alpha [K03040; EC 2.7.7.6]
rpoZ (P0E69_19625): DNA-directed RNA polymerase subunit omega [K03060; EC 2.7.7.6]
